A KEGG organism pathway
Organism: Croceibacterium atlanticum (Prokaryotes > Bacteria > Alphaproteobacteria > Croceibacterium)
Derived from the reference map by orthology, which does not show that the pathway is active here.

Reaction sequence 1:
1) D-Fructose 6-phosphate => D-Glucosamine 6-phosphate. L-Glutamine + D-Fructose 6-phosphate <=> L-Glutamate + D-Glucosamine 6-phosphate (R00768, EC 2.6.1.16). Catalysed by glutamine---fructose-6-phosphate transaminase (isomerizing): nodM (WYH_01109).
2) D-Glucosamine 6-phosphate <=> alpha-D-Glucosamine 1-phosphate. alpha-D-Glucosamine 1-phosphate <=> D-Glucosamine 6-phosphate (R02060, EC 5.4.2.10). Catalysed by phosphoglucosamine mutase: glmM (WYH_01598).
3) alpha-D-Glucosamine 1-phosphate => N-Acetyl-alpha-D-glucosamine 1-phosphate. Acetyl-CoA + alpha-D-Glucosamine 1-phosphate <=> CoA + N-Acetyl-alpha-D-glucosamine 1-phosphate (R05332, EC 2.3.1.157). Catalysed by bifunctional UDP-N-acetylglucosamine pyrophosphorylase / glucosamine-1-phosphate N-acetyltransferase: glmU (WYH_01110).
4) N-Acetyl-alpha-D-glucosamine 1-phosphate => UDP-N-acetyl-alpha-D-glucosamine. UTP + N-Acetyl-alpha-D-glucosamine 1-phosphate <=> Diphosphate + UDP-N-acetyl-alpha-D-glucosamine (R00416, EC 2.7.7.23). Catalysed by bifunctional UDP-N-acetylglucosamine pyrophosphorylase / glucosamine-1-phosphate N-acetyltransferase: glmU.
5) UDP-N-acetyl-alpha-D-glucosamine => UDP-N-acetyl-3-(1-carboxyvinyl)-D-glucosamine. Phosphoenolpyruvate + UDP-N-acetyl-alpha-D-glucosamine <=> UDP-N-acetyl-3-(1-carboxyvinyl)-D-glucosamine + Orthophosphate (R00660, EC 2.5.1.7). Catalysed by UDP-N-acetylglucosamine 1-carboxyvinyltransferase: murA (WYH_00712).
6) UDP-N-acetyl-3-(1-carboxyvinyl)-D-glucosamine => UDP-N-acetylmuramate. UDP-N-acetylmuramate + NAD+ <=> UDP-N-acetyl-3-(1-carboxyvinyl)-D-glucosamine + NADH + H+ (R03191, EC 1.3.1.98). Catalysed by UDP-N-acetylmuramate dehydrogenase: murB (WYH_01342). Alternatively: UDP-N-acetylmuramate + NADP+ <=> UDP-N-acetyl-3-(1-carboxyvinyl)-D-glucosamine + NADPH + H+ (R03192, EC 1.3.1.98). Catalysed by UDP-N-acetylmuramate dehydrogenase: murB.

Reaction sequence 2:
1) alpha-D-Glucose => alpha-D-Glucose 6-phosphate. ATP + alpha-D-Glucose <=> ADP + alpha-D-Glucose 6-phosphate (R01786, EC 2.7.1.2). Catalysed by glucokinase: glk (WYH_01518).
2) alpha-D-Glucose 6-phosphate <=> D-Glucose 1-phosphate. D-Glucose 1-phosphate <=> alpha-D-Glucose 6-phosphate (R00959, EC 5.4.2.2). Catalysed by phosphoglucomutase: pgm (WYH_02546).
3) D-Glucose 1-phosphate <=> UDP-glucose. UTP + D-Glucose 1-phosphate <=> Diphosphate + UDP-glucose (R00289, EC 2.7.7.9). Catalysed by UTP--glucose-1-phosphate uridylyltransferase: gtaB (WYH_02124).

Reaction sequence 3:
1) D-Fructose 6-phosphate <=> D-Mannose 6-phosphate. D-Mannose 6-phosphate <=> D-Fructose 6-phosphate (R00772, EC 5.3.1.8). Catalysed by mannose-6-phosphate isomerase: gmuF (WYH_01741).
2) D-Mannose 6-phosphate <=> D-Mannose 1-phosphate (R01818, EC 5.4.2.8). Catalysed by phosphomannomutase: algC (WYH_02407).
3) D-Mannose 1-phosphate <=> GDP-mannose. GTP + D-Mannose 1-phosphate <=> Diphosphate + GDP-mannose (R00885, EC 2.7.7.13). Catalysed by mannose-1-phosphate guanylyltransferase: algA (WYH_02833).

Reaction sequence 4:
1) UDP-glucose => UDP-glucuronate. UDP-glucose + H2O + 2 NAD+ <=> UDP-glucuronate + 2 NADH + 2 H+ (R00286, EC 1.1.1.22). Catalysed by UDPglucose 6-dehydrogenase: tuaD_1 (WYH_01794), tuaD_2 (WYH_01821).
2) UDP-glucuronate <=> UDP-D-galacturonate (R01385, EC 5.1.3.6). Catalysed by UDP-glucuronate 4-epimerase: wbiB (WYH_01803).

Reaction sequence 5 (genes listed for only part of it):
1) 1,6-Anhydro-N-acetyl-beta-muramate => N-Acetylmuramic acid 6-phosphate. Reaction R12755. No gene is listed for this step.
2) N-Acetylmuramic acid 6-phosphate => N-Acetylmuramate. Reaction R11785. No gene is listed for this step.
3) N-Acetylmuramate => N-Acetylmuramic acid alpha-1-phosphate. N-Acetylmuramate + ATP <=> N-Acetylmuramic acid alpha-1-phosphate + ADP (R11024, EC 2.7.1.221). Catalysed by N-acetylmuramate 1-kinase: WYH_00707.
4) N-Acetylmuramic acid alpha-1-phosphate => UDP-N-acetylmuramate. N-Acetylmuramic acid alpha-1-phosphate + UTP <=> UDP-N-acetylmuramate + Diphosphate (R11025, EC 2.7.7.99). Catalysed by N-acetyl-alpha-D-muramate 1-phosphate uridylyltransferase: spsI (WYH_00706).

Further reactions:
- UDP-glucose <=> UDP-alpha-D-galactose (R00291, EC 5.1.3.2). Catalysed by UDP-glucose 4-epimerase: galE (WYH_01714), WYH_01329.
- UDP-N-acetyl-alpha-D-glucosamine <=> UDP-N-acetyl-D-mannosamine (R00420, EC 5.1.3.14). Catalysed by UDP-N-acetylglucosamine 2-epimerase (non-hydrolysing): wecB (WYH_02348).
- N-Acetyl-D-glucosamine => N-Acetyl-alpha-D-glucosamine 1-phosphate. N-Acetyl-D-glucosamine + ATP <=> N-Acetyl-alpha-D-glucosamine 1-phosphate + ADP (R08968, EC 2.7.1.162, 2.7.1.-). Catalysed by N-acetylmuramate 1-kinase: WYH_00707.
- Chitobiose => N-Acetyl-D-glucosamine. Chitobiose + H2O <=> 2 N-Acetyl-D-glucosamine (R00022, EC 3.2.1.52). Catalysed by beta-N-acetylhexosaminidase: nagZ (WYH_01388).
- alpha-D-Glucose 6-phosphate <=> beta-D-Fructose 6-phosphate (R02740, EC 5.3.1.9). Catalysed by glucose-6-phosphate isomerase: pgi (WYH_00735).
- alpha-D-Glucose 6-phosphate <=> D-Fructose 6-phosphate (R13199, EC 5.3.1.9). Catalysed by glucose-6-phosphate isomerase: pgi.
- 1,4-beta-D-Xylan => D-Xylose. D-Xylose + 1,4-beta-D-Xylan <=> 1,4-beta-D-Xylan + H2O (R01433, EC 3.2.1.37). Catalysed by xylan 1,4-beta-xylosidase: xynB (WYH_02217).
- Arabinan => L-Arabinose. Arabinan + H2O <=> Arabinan + L-Arabinose (R01762, EC 3.2.1.55). Catalysed by alpha-L-arabinofuranosidase: abf2 (WYH_02197).
- D-Mannose => D-Mannose 6-phosphate. Protein N(pi)-phospho-L-histidine + D-Mannose <=> Protein histidine + D-Mannose 6-phosphate (R02630, EC 2.7.1.191). Catalysed by mannose PTS system EIIA component: manX (WYH_01000).
- D-Fructose => D-Fructose 6-phosphate. ATP + D-Fructose <=> ADP + D-Fructose 6-phosphate (R00760, EC 2.7.1.4). Catalysed by fructokinase: gmuE (WYH_00346).

Other genes on the map:
- wbpA (WYH_02349): UDP-N-acetyl-D-glucosamine 6-dehydrogenase [K02472; EC 1.1.1.336]

Name of this pathway: Amino sugar and nucleotide sugar metabolism - Croceibacterium atlanticum
KEGG pathway aay00520
Class: Metabolism > Glycan biosynthesis and metabolism

Modules complete in this genome:
- UDP-Glc biosynthesis, Glc => UDP-Glc (M00549)
- UDP-GlcNAc biosynthesis, prokaryotes, Fru-6P => UDP-GlcNAc (M00909)
- UDP-MurNAc biosynthesis, Fru-6P => UDP-MurNAc (M00995)
- UDP-GlcA/GalA biosynthesis, UDP-Glc => UDP-GlcA => UDP-GalA (M00999)
- GDP-Man biosynthesis, Fru-6P => GDP-Man (M01000)
